MapMan bin: Phytohormone action > abscisic acid > perception and signalling > receptor activities > plasma membrane-localized receptor (GTG)
Species: Calamus simplicifolius
Database: MapMan bin assignment (PLAZA 5.0)
Identifier: 11.1.2.1.4
Parent bin: Phytohormone action > abscisic acid > perception and signalling > receptor activities

Genes assigned to this bin (1):
- CALSI_Maker00022717
